Amino acid metabolism > biosynthesis > glutamate family > glutamate-derived amino acids > ornithine > N2-acetylornithine aminotransferase
Medicago truncatula, MapMan bin assignment (PLAZA 5.0)

Identifier: 4.1.1.1.1.4
Parent bin: Amino acid metabolism > biosynthesis > glutamate family > glutamate-derived amino acids > ornithine

Genes assigned to this bin (1):
- Medtr7g451450
